Organism: Candida dubliniensis CD36. Proteins placed by automatic annotation (unreviewed entries).

Other members. Genes: Cd36_33050 (B9WME2)

Pathway: L-lysine degradation via saccharopine pathway (amino-acid degradation) in Candida dubliniensis CD36.
